Dimethylallyl diphosphate biosynthesis in Thermophagus xiamenensis

Class: Isoprenoid biosynthesis. Proteins placed by automatic annotation (unreviewed entries).

Sub-pathway: dimethylallyl diphosphate from (2E)-4-hydroxy-3-methylbutenyl diphosphate
Step 1 of 1: 4-hydroxy-3-methylbut-2-enyl diphosphate reductase (EC 1.17.7.4). Genes: ispH (SAMN05444380_11620, A0A1I2CH64)
  isopentenyl diphosphate + 2 oxidized [2Fe-2S]-[ferredoxin] + H2O = (2E)-4-hydroxy-3-methylbut-2-enyl diphosphate + 2 reduced [2Fe-2S]-[ferredoxin] + 2 H(+) [RHEA:24488]
  dimethylallyl diphosphate + 2 oxidized [2Fe-2S]-[ferredoxin] + H2O = (2E)-4-hydroxy-3-methylbut-2-enyl diphosphate + 2 reduced [2Fe-2S]-[ferredoxin] + 2 H(+) [RHEA:24825]
